MapMan bin: Protein translocation > chloroplast > thylakoid membrane SRP insertion system
Species: Carpinus fangiana
Database: MapMan bin assignment (PLAZA 5.0)
Identifier: 23.1.7
Parent bin: Protein translocation > chloroplast
Child terms with annotated genes: Protein translocation > chloroplast > thylakoid membrane SRP insertion system > TIC-to-SRP handover factor (LTD) (2); Protein translocation > chloroplast > thylakoid membrane SRP insertion system > stromal sorting factor (STIC2) (1); Protein translocation > chloroplast > thylakoid membrane SRP insertion system > SRP43-SRP54 transit complex (1); Protein translocation > chloroplast > thylakoid membrane SRP insertion system > SRP receptor protein (cpFtsY) (1); Protein translocation > chloroplast > thylakoid membrane SRP insertion system > membrane insertase (ALB3/ALB4) (2)

Protein translocation > chloroplast > thylakoid membrane SRP insertion system > TIC-to-SRP handover factor (LTD) (2):
- Cfa020386
- Cfa020388

Protein translocation > chloroplast > thylakoid membrane SRP insertion system > stromal sorting factor (STIC2) (1):
- Cfa013048

Protein translocation > chloroplast > thylakoid membrane SRP insertion system > SRP43-SRP54 transit complex (1):
- Cfa009072

Protein translocation > chloroplast > thylakoid membrane SRP insertion system > SRP receptor protein (cpFtsY) (1):
- Cfa004204

Protein translocation > chloroplast > thylakoid membrane SRP insertion system > membrane insertase (ALB3/ALB4) (2):
Cfa011479, Cfa009268
